Organism: Homo sapiens
Evidence: text mining, prediction, high-throughput screens or automatic expansion of pathway diagrams; not curated as such by hand

Text-mined or predicted regulation:
1. Transcription factors without a cited paper, each regulates transcription of [this gene product]: ETS1 [PAZAR, DoRothEA confidence D]

Intercellular roles and location: ecm, intracellular

Target: GHDC
Identifier: Q8N2G8
Protein name: GH3 domain-containing protein